MapMan bin: Chromatin organisation > nucleosome remodeling > SWR1 chromatin remodeling complex > component SWC6
Species: Beta vulgaris subsp. vulgaris
Database: MapMan bin assignment (MapMan store resource 534)
Identifier: 12.4.4.3
Parent bin: Chromatin organisation > nucleosome remodeling > SWR1 chromatin remodeling complex

Genes assigned to this bin (1):
- bv7_175040_odrg
